Organism: Pseudomonas fildesensis. Proteins placed by automatic annotation (unreviewed entries).

Sub-pathway: 2-hydroxy-3-oxobutyl phosphate from D-ribulose 5-phosphate
Step 1 of 1: 3,4-dihydroxy-2-butanone-4-phosphate synthase (EC 4.1.99.12). Genes: ribB (ACR52_13440, A0A0J8G3L7)
  D-ribulose 5-phosphate = (2S)-2-hydroxy-3-oxobutyl phosphate + formate + H(+) [RHEA:18457]

Sub-pathway: 5-amino-6-(D-ribitylamino)uracil from GTP
Step 1 of 4: GTP cyclohydrolase II (EC 3.5.4.25). Genes: ribA (ACR52_13415, A0A0J8G3L1)
  GTP + 4 H2O = 2,5-diamino-6-hydroxy-4-(5-phosphoribosylamino)-pyrimidine + formate + 2 phosphate + 3 H(+) [RHEA:23704]
Step 2 of 4: diaminohydroxyphosphoribosylaminopyrimidine deaminase (EC 3.5.4.26); 5-amino-6-(5-phosphoribosylamino)uracil reductase (EC 1.1.1.193). Genes: ACR52_13450 (A0A0J8IUT8)
  2,5-diamino-6-hydroxy-4-(5-phosphoribosylamino)-pyrimidine + H2O + H(+) = 5-amino-6-(5-phospho-D-ribosylamino)uracil + NH4(+) [RHEA:21868]
  5-amino-6-(5-phospho-D-ribitylamino)uracil + NADP(+) = 5-amino-6-(5-phospho-D-ribosylamino)uracil + NADPH + H(+) [RHEA:17845]

Sub-pathway: riboflavin from 2-hydroxy-3-oxobutyl phosphate and 5-amino-6-(D-ribitylamino)uracil
Step 1 of 2: 6,7-dimethyl-8-ribityllumazine synthase (EC 2.5.1.78). Genes: ribH (ACR52_26545, A0A0J8FWH7), ribH (ACR52_13435, A0A0J8G4C2)
  (2S)-2-hydroxy-3-oxobutyl phosphate + 5-amino-6-(D-ribitylamino)uracil = 6,7-dimethyl-8-(1-D-ribityl)lumazine + phosphate + 2 H2O + H(+) [RHEA:26152]

Pathway: riboflavin biosynthesis (cofactor biosynthesis) in Pseudomonas fildesensis.
